# Hippo signaling pathway - multiple species - Desmodus rotundus (common vampire bat)
KEGG pathway dro04392
Organism: Desmodus rotundus (common vampire bat) (Eukaryotes > Animals > Mammals > Chiroptera)
Genes are placed on KEGG's reference pathway by orthology. The organism may not use every step.
Class: Environmental Information Processing > Signal transduction

Hippo signaling pathways control diverse aspects of cell proliferation, survival, and morphogenesis in eukaryotes. The core organization of these networks is conserved over a billion years of evolution, with related forms described in animals and fungi. In Drosophila and mammals, Hippo/MST co-operate with Mats/Mob1 and Salvador/WW45 to activate Warts/LATS, which negatively regulates Yorkie/YAP. Yorkie/YAP interact with Scalloped/TEAD to promote gene transcriptions and control organ size through the balance between cell proliferation and apoptosis. In C. elegans, WTS-1 YAP-1 EGL-44 axis is conserved and regulates thermotolerance and healthy lifespan. In S. cerevisiae, the LATS-related Dbf2 or Dbf20 kinase in complex with Mob1 controls mitotic exit and cytokinesis, and the Hippo/MST family of kinases, STE-20, modulates Tec1, the putative yeast TEAD ortholog.

[Interactions and regulation (reference wiring, genes placed by orthology)]
  DCHS2/DCHS1 indirectly activates the complex of WWC1 + NF2 + FRMD1/FRMD6.
  RASSF1 activates STK3.
  STK3 activates LATS1/LATS2 and MOB1A/MOB1B by phosphorylation.
  LATS1/LATS2 inhibits YAP1/WWTR1 by phosphorylation.
  RASSF6 inhibits STK3.
  FAT4 indirectly activates the complex of WWC1 + NF2 + FRMD1/FRMD6.
  CSNK1E indirectly activates the complex of WWC1 + NF2 + FRMD1/FRMD6.
  WWC1 indirectly activates the complex of SAV1 + STK3.
  RASSF2/RASSF4 inhibits STK3.
  LATS1/LATS2 inhibits YAP1 by phosphorylation.
  WTIP/LIMD1/AJUBA inhibits SAV1 and LATS1/LATS2.
  YAP1/WWTR1 binds TEAD4 group (TEAD4, TEAD1, TEAD2, TEAD3).
  DCHS2/DCHS1 indirectly activates the complex of WWC1 + NF2.
  FAT4 indirectly activates the complex of WWC1 + NF2.
  CSNK1E indirectly activates the complex of WWC1 + NF2.
  WWC1 indirectly activates the complex of SAV1 + STK3.
  YAP1 binds TEAD4 group.
  LATS1/LATS2 inhibits YAP1.
  PAK1 indirectly activates TEAD4 group.

[Genes]
  DCHS2 (112312187): protocadherin-23 [K16507]
  DCHS1 (112312791): protocadherin-16 [K16507]
  FAT4 (112312453): protocadherin Fat 4 isoform X1 [K16669]
  CSNK1E (112321706): casein kinase I isoform X1 [K08960; EC 2.7.11.1]
  NF2 (112310383): merlin isoform X1 [K16684]
  WWC1 (112319553): protein KIBRA [K16685]
  FRMD1 (112297302): LOW QUALITY PROTEIN: FERM domain-containing protein 1 [K16821]
  FRMD6 (112311964): FERM domain-containing protein 6 isoform X1 [K16822]
  RASSF1 (112309542): ras association domain-containing protein 1 isoform X1 [K09850]
  RASSF6 (112321950): ras association domain-containing protein 6 isoform X1 [K09854]
  STK3 (112315573): serine/threonine-protein kinase 3 isoform X1 [K04412]
  SAV1 (112311358): protein salvador homolog 1 [K16686]
  LATS1 (112297115): serine/threonine-protein kinase LATS1 isoform X1 [K08791; EC 2.7.11.1]
  LATS2 (112323130): serine/threonine-protein kinase LATS2 isoform X1 [K08791; EC 2.7.11.1]
  MOB1A (112303050): MOB kinase activator 1A [K06685]
  MOB1B (112322055): MOB kinase activator 1B [K06685]
  WTIP (112320048): Wilms tumor protein 1-interacting protein [K16682]
  LIMD1 (112309742): LIM domain-containing protein 1 [K16682]
  AJUBA (112300754): LIM domain-containing protein ajuba [K16682]
  YAP1 (112317550): transcriptional coactivator YAP1 isoform X1 [K16687]
  WWTR1 (112300977): LOW QUALITY PROTEIN: WW domain-containing transcription regulator protein 1 [K16820]
  TEAD4 (112301893): transcriptional enhancer factor TEF-3 [K09448]
  TEAD1 (112303372): transcriptional enhancer factor TEF-1 isoform X1 [K09448]
  TEAD2 (112310200): transcriptional enhancer factor TEF-4 [K09448]
  TEAD3 (112302266): transcriptional enhancer factor TEF-5 [K09448]
  RASSF2 (112304074): ras association domain-containing protein 2 [K09851]
  RASSF4 (112305518): ras association domain-containing protein 4 isoform X1 [K09851]
  PAK1 (112316047): serine/threonine-protein kinase PAK 1 isoform X1 [K04409; EC 2.7.11.1]

[Related pathways]
  Hippo signaling pathway
